Pyrimidine biosynthesis in Marinitoga piezophila KA3

Genome GCF_000255135.1 (Thermotogota); 9 of 10 orthologous groups present.

- PyrB, Asparta (COG0540; Hte carbamoyltransferase, catalytic subunit): MARPI_RS01835 (WP_014295893.1, 527 aa)
- AllB, Dihydroorotase (COG0044; EC 3.5.2.3): MARPI_RS01830 (WP_014295892.1, 402 aa), MARPI_RS08365 (WP_014297163.1, 437 aa)
- PyrD, Dihydroorotate dehydrogenase (COG0167; EC 1.3.5.2): MARPI_RS01820 (WP_014295890.1, 296 aa), MARPI_RS05495 (WP_014296601.1, 363 aa)
- PyrE, Orotate phosphoribosyltransferase (COG0461; EC 2.4.2.10): MARPI_RS01810 (WP_014295888.1, 186 aa)
- PyrF, Orotidine-5'-phosphate decarboxylase (COG0284; EC 4.1.1.23): MARPI_RS01815 (WP_014295889.1, 252 aa)
- Adk, Adenylate kinase (COG0563; EC 2.7.4.3): MARPI_RS04225 (WP_014296347.1, 219 aa)
- PyrH, Uridylate kinase (COG0528; EC 2.7.4.22): MARPI_RS09105 (WP_014297301.1, 232 aa)
- Ndk, Nucleoside diphosphate kinase (COG0105; EC 2.7.4.6): MARPI_RS02475 (WP_014296018.1, 148 aa)
- PyrG, CTP synthase (UTP-ammonia lyase) (COG0504; EC 6.3.4.2): MARPI_RS03205 (WP_014296161.1, 527 aa)
Not found in this genome: PyrC (COG0418)
